Organism: Sus scrofa

Inferred computationally, by protein orthology, from the curated human pathway; names of forms and residue numbers follow that pathway's proteins.

Steps (the source gives no order):

1. Mitochondrial recruitment of Drp1
Reaction: DNM1L [cytosol] -> DNM1L [mitochondrial outer membrane]
Positive regulators: BCAP31(2-164) [endoplasmic reticulum membrane]
PMID: 12668660
Follows, from another pathway: Caspase mediated cleavage of BAP31

2. Translocation of active caspase-8 to the mitochondrial membrane
Reaction: active caspase-8 [cytosol] -> active caspase-8 [mitochondrial outer membrane]
Where:
  active caspase-8 = complex of 2 Caspase-8 dimer
  Caspase-8 dimer = complex of CASP8(217-374), CASP8(385-479)
PMID: 15254227
Follows, from another pathway: Caspase-8 processing within TLR4 complex
Leads on, in another pathway, to: Caspase mediated cleavage of BAP31

3. Nuclear translocation of catalytic domain of Mst3
Reaction: STK24(1-325) [cytosol] -> STK24(1-325) [nucleoplasm]
PMID: 12107159
Follows, from another pathway: Caspase-mediated cleavage of MST3

Members (sub-pathways included) (43): ADD1, APC, BCAP31, BIRC2, BMX, CASP3, CASP6, CASP7, CASP8, CLSPN, CTNNB1, DFFA, DFFB, DNM1L, DSG1, DSG2, DSG3, DSP, GAS2, GSN, H1-0, HMGB1, HMGB2, I3L5Z1, I3L9F7, KPNB1, LMNA, LMNB1, MAPT, OCLN, PKP1, PLEC, PRKCD, PRKCQ, ROCK1, SATB1, SH3GLB2, SPTAN1, STK24, STK26, TJP1, TJP2, VIM

Pathway: Apoptotic execution phase
Reactome R-SSC-75153; GO: execution phase of apoptosis (GO:0097194)

Part of: Apoptosis
Child pathways:
- Apoptosis induced DNA fragmentation
- Apoptotic cleavage of cellular proteins

PMID: 12655297